Protein export - Methanoplanus endosymbiosus
KEGG pathway mend03060
Organism: Methanoplanus endosymbiosus (Prokaryotes > Archaea > Methanobacteriota > Methanoplanus)
Derived from the reference map by orthology, which does not show that the pathway is active here.
Class: Genetic Information Processing > Folding, sorting and degradation

The protein export is the active transport of proteins from the cytoplasm to the exterior of the cell, or to the periplasmic compartment in Gram-negative bacteria. The sec dependent pathway is the general protein export system that transports newly synthesized proteins into or across the cell membrane. The translocation channel is formed from a conserved trimeric membrane protein complex, called the Sec61/SecY complex. The twin-arginine translocation (Tat) pathway is another protein transport system that transports folded proteins in bacteria, archaea, and chloroplasts. Many Tat systems comprise three functionally different membrane proteins, TatA, TatB, and TatC, but TatA and TatE seem to have overlapping functions, with TatA having by far the more important role.

## Genes
  secY (L6E24_10270): preprotein translocase subunit SecY [K03076]
  L6E24_02120: preprotein translocase subunit SecD [K03072]
  L6E24_02125: protein translocase subunit SecF [K03074]
  L6E24_01125: signal recognition particle protein Srp54 [K03106; EC 3.6.5.4]
  ffs (L6E24_07255): signal recognition particle sRNA [K01983]
  ftsY (L6E24_01130): signal recognition particle-docking protein FtsY [K03110]
  L6E24_04630: protein translocase SEC61 complex subunit gamma [K07342]
  L6E24_04355: signal recognition particle protein Srp19 [K03105]
  L6E24_06535: S26 family signal peptidase [K13280; EC 3.4.21.89]
